Glycosylphosphatidylinositol-anchor biosynthesis in Acidipropionibacterium jensenii

Class: Glycolipid biosynthesis. Proteins placed by automatic annotation (unreviewed entries).

Other members. Genes: NCTC13652_00974 (A0A448NY14), NCTC13652_01319 (A0A448NYW1)
